Organism: Homo sapiens

Predicted complexes listed under this subunit:
- TGM5, ALDH3A1, [this subunit] [hu.MAP3]
- TGM5, ALDH3A1, [this subunit], KLK5 [hu.MAP3]

Subunit: FABP5